LPS O-antigen biosynthesis in Pseudomonas floridensis

Class: Bacterial outer membrane biogenesis. Proteins placed by automatic annotation (unreviewed entries).

Member: dTDP-4-dehydrorhamnose reductase (EC 1.1.1.133). Genes: BZK31_22305 (A0A1X0N0T5), BZK31_08865 (A0A1X0N8D1)
  dTDP-beta-L-rhamnose + NADP(+) = dTDP-4-dehydro-beta-L-rhamnose + NADPH + H(+) [RHEA:21796]
